Vitamins and Cofactor Biosynthesis in Parapedobacter luteus DSM 22899
Subsystem of EMBL GEMs Parapedobacter luteus DSM 22899, a genome-scale metabolic model of Parapedobacter luteus DSM 22899. It holds 9 reactions and 8 genes.
The model file names no subsystems; reactions are grouped by the subsystem or pathway that their identifiers have in BiGG, VMH, KEGG or MetaCyc, so a group may be only a fragment of its pathway.

1. Oxygen Independent coproporphyrinogen-III oxidase (CPPPGOAN2)
   2 S-Adenosyl-L-methionine + Coproporphyrinogen III + 2 NADPH + 2 Ferredoxin (oxidized form 4:2) → 2 CO2 + 2 5'-Deoxyadenosine + 2 H+ + 2 L-Methionine + 2 NADP+ + Protoporphyrinogen IX + 2 Ferredoxin (reduced form 4:2)  (cytosol)
   Genes: WP_079718128.1

2. Futalosine synthase (FUTS)
   Chorismate + H+ + IMP + Phosphoenolpyruvate → CO2 + 2 Phosphate + Pyruvate + Futalosine  (cytosol)
   Genes: WP_079718304.1

3. Futalosine hydrolase (FUTH), EC 3.2.2.26
   H2O + Futalosine → Hypoxanthine + De-hypoxanthine futalosine  (cytosol)
   Genes: WP_079718729.1

4. Dehypoxanthinylfutalosine cyclase (DHXFUTC)
   2 S-Adenosyl-L-methionine + 2 Flavodoxin reduced + De-hypoxanthine futalosine → 2 5'-Deoxyadenosine + 2 Flavodoxin semi oxidized + 2 L-Methionine + Cyclic de-hypoxanthine futalosine  (cytosol)
   Genes: WP_079715670.1 or WP_079718306.1

5. 1,4-dihydroxy-6-naphthoate synthase (DHNAS)
   Cyclic de-hypoxanthine futalosine → 1,4-Dihydroxy-2-naphthoate + D-Glyceraldehyde  (cytosol)
   Genes: WP_079717409.1

6. Hydroxymethylpyrimidine kinase (CTP) (HMPK2)
   4-Amino-5-hydroxymethyl-2-methylpyrimidine + CTP → 4-Amino-2-methyl-5-phosphomethylpyrimidine + CDP + H+  (cytosol)
   Genes: WP_079715636.1

7. Hydroxymethylpyrimidine kinase (UTP) (HMPK3)
   4-Amino-5-hydroxymethyl-2-methylpyrimidine + UTP → 4-Amino-2-methyl-5-phosphomethylpyrimidine + H+ + UDP  (cytosol)
   Genes: WP_079715636.1

8. Hydroxymethylpyrimidine kinase (GTP) (HMPK4)
   4-Amino-5-hydroxymethyl-2-methylpyrimidine + GTP → 4-Amino-2-methyl-5-phosphomethylpyrimidine + GDP + H+  (cytosol)
   Genes: WP_079715636.1

9. Phosphopantothenate-cysteine ligase (PPNCL), EC 6.3.2.5
   D-4'-Phosphopantothenate + CTP + L-Cysteine → N-((R)-4-Phosphopantothenoyl)-L-cysteine + CDP + H+ + Phosphate  (cytosol)
   Genes: WP_079717101.1